Glycogen biosynthesis in Novosphingobium barchaimii LL02

Class: Glycan biosynthesis. Proteins placed by automatic annotation (unreviewed entries).

Member: glucose-1-phosphate adenylyltransferase (EC 2.7.7.27). Genes: glgC (V474_05550, A0A0J7XGC8)
  alpha-D-glucose 1-phosphate + ATP + H(+) = ADP-alpha-D-glucose + diphosphate [RHEA:12120]
Member: starch synthase (EC 2.4.1.21). Genes: glgA (V474_05555, A0A0J7XI79)
  [(1->4)-alpha-D-glucosyl](n) + ADP-alpha-D-glucose = [(1->4)-alpha-D-glucosyl](n+1) + ADP + H(+) [RHEA:18189]
Other members. Genes: glgB (V474_05545, A0A0J7XFJ9)
